Alcaligenes sp. CHO6 (Dengtongchu/Genome-metabolic-model): Xenobiotic tolerance
Organism: Alcaligenes sp. CHO6
9 reactions and 5 genes.
The model file names no subsystems; reactions are grouped by the subsystem or pathway that their identifiers have in BiGG, VMH, KEGG or MetaCyc, so a group may be only a fragment of its pathway.

- H+ + 2 NADPH + 2 4 6 Trinitrotoluene → 4 Hydroxylamino 2 6 dinitrotoluene + H2O + 2 NADP+ in the cytosol. TNT nitroreductase 4 Hydroxylamino 2 6 dinitrotoluene, encoded by WP_003800683.1 or WP_131071756.1.
- 4 Hydroxylamino 2 6 dinitrotoluene + 2 4 6 trinitrotoluene Meisenheimer dihydride complex → N N bis 3 5 dinitrotolyl amine + H2O + Nitrite in the cytosol. 2 4 6 dinitrotoluene meisenheimer dihydrideTNT derived hydroxylamines condensation, spontaneous (no gene).
- N N bis 3 5 dinitrotolyl amine [cytosol] + H+ [periplasm] → N N bis 3 5 dinitrotolyl amine [extracellular space] + H+ [cytosol]. N N bis 3 5 dinitrotolyl  amine extrusion pump, encoded by WP_003805520.1 and WP_003805523.1 and WP_336579227.1.
- H+ + 2 NADPH + 2 4 6 Trinitrotoluene → 2 Hydroxylamino 4 6 dinitrotoluene + H2O + 2 NADP+ in the cytosol. TNT nitroreductase 2 Hydroxylamino 4 6 dinitrotoluene, encoded by WP_003800683.1 or WP_131071756.1.
- 2 Hydroxylamino 4 6 dinitrotoluene + 2 4 6 trinitrotoluene Meisenheimer dihydride complex → N 2 methyl 3 5 dinitrophenyl 4 methyl 3 5 dinitroaniline + H2O + Nitrite in the cytosol. 2 4 6 dinitrotoluene meisenheimer dihydrideTNT derived hydroxylamines condensation, spontaneous (no gene).
- N 2 methyl 3 5 dinitrophenyl 4 methyl 3 5 dinitroaniline [cytosol] + H+ [periplasm] → N 2 methyl 3 5 dinitrophenyl 4 methyl 3 5 dinitroaniline [extracellular space] + H+ [cytosol]. N  2 methyl 3 5 dinitrophenyl  4 methyl 3 5 dinitroaniline extrusion pump, encoded by WP_003805520.1 and WP_003805523.1 and WP_336579227.1.
- H+ + NADPH + 2 2 4 6 Trinitrotoluene → NADP+ + 2 2 4 6 Trinitrotoluene Meisenheimer monohydride complex in the cytosol. TNT nitroreductase Meisenheimer monohydride complex forming, encoded by WP_131071756.1.
- H+ + NADPH + 2 2 4 6 Trinitrotoluene Meisenheimer monohydride complex → NADP+ + 2 2 4 6 trinitrotoluene Meisenheimer dihydride complex in the cytosol. TNT nitroreductase Meisenheimer dihydride complex forming, encoded by WP_131071756.1.
- H+ [periplasm] + 2 4 6 Trinitrotoluene [cytosol] → H+ [cytosol] + 2 4 6 Trinitrotoluene [extracellular space]. 2 4 6 trinitrotoluene extrusion pump, encoded by WP_003805520.1 and WP_003805523.1 and WP_336579227.1.